Glycosylphosphatidylinositol-anchor biosynthesis in Gluconacetobacter azotocaptans

Class: Glycolipid biosynthesis. Proteins placed by automatic annotation (unreviewed entries).

Other members. Genes: HLH34_17545 (A0A7W4JVM2)
